7,8-dihydroneopterin triphosphate biosynthesis in Zooshikella ganghwensis

Class: Cofactor biosynthesis. Proteins placed by automatic annotation (unreviewed entries).

Sub-pathway: 7,8-dihydroneopterin triphosphate from GTP
Step 1 of 1: GTP cyclohydrolase I (EC 3.5.4.16). Genes: folE (B9G39_05840, A0A4P9VLL7)
  GTP + H2O = 7,8-dihydroneopterin 3'-triphosphate + formate + H(+) [RHEA:17473]
